Organism: Lotus japonicus
Source: MapMan bin assignment (MapMan store resource 543)

Genes assigned to this bin (1):
- lotjagi4g1v0226500

MapMan bin: Cell division > meiotic recombination > meiotic crossover > FANCM-MHF DNA remodeling complex > component MHF2
Identifier: 13.3.5.4.3
Parent bin: Cell division > meiotic recombination > meiotic crossover > FANCM-MHF DNA remodeling complex
